CTP biosynthesis via salvage pathway in Scophthalmus maximus

Class: Pyrimidine metabolism. Proteins placed by automatic annotation (unreviewed entries).

Sub-pathway: CTP from cytidine
Step 1 of 3: uridine/cytidine kinase (EC 2.7.1.48). Genes: SMAX5B_014682 (A0A2U9C419), SMAX5B_007904 (A0A2U9C7C1), SMAX5B_013976 (A0A2U9CFW8)
  uridine + ATP = UMP + ADP + H(+) [RHEA:16825]
  cytidine + ATP = CMP + ADP + H(+) [RHEA:24674]
Step 1 of 3: uridine/cytidine kinase (EC 2.7.1.48). Genes: SMAX5B_006048 (A0A2U9BKF4), SMAX5B_000108 (A0A2U9CUW9)
  cytidine + ATP = CMP + ADP + H(+) [RHEA:24674]
  uridine + ATP = UMP + ADP + H(+) [RHEA:16825]
